Pyruvate metabolism in Planococcus rifietoensis M8
Subsystem of EMBL GEMs Planococcus rifietoensis M8, a genome-scale metabolic model of Planococcus rifietoensis M8. It holds 6 reactions and 5 genes.
The model file names no subsystems; reactions are grouped by the subsystem or pathway that their identifiers have in BiGG, VMH, KEGG or MetaCyc, so a group may be only a fragment of its pathway.

- Acetate + ATP + Coenzyme A -> Acetyl-CoA + AMP + Diphosphate in the cytosol. Acetyl-CoA synthetase (EC 6.2.1.1), encoded by WP_058381118.1 or (WP_058381106.1 and WP_058381118.1).
- Acetate + Succinyl-CoA <-> Acetyl-CoA + Succinate in the cytosol. Succinyl-CoA:acetate CoA transferase (EC 2.8.3.18), encoded by WP_058382681.1.
- Acetol + H+ + Nicotinamide adenine dinucleotide phosphate - reduced -> (S)-Propane-1,2-diol + Nicotinamide adenine dinucleotide phosphate in the cytosol. Aldose reductase (acetol), no gene assigned.
- D-Lactate + Nicotinamide adenine dinucleotide <-> H+ + Nicotinamide adenine dinucleotide - reduced + Pyruvate in the cytosol. D-lactate dehydrogenase (EC 1.1.1.28), no gene assigned.
- Acetaldehyde + H+ + Nicotinamide adenine dinucleotide - reduced -> Ethanol + Nicotinamide adenine dinucleotide in the cytosol. Alcohol dehydrogenase  reverse rxn  acetaldehyde   ethanol (EC 1.1.1.71), encoded by WP_058381538.1 or WP_058381950.1.
- Ethanol + Nicotinamide adenine dinucleotide <-> Acetaldehyde + H+ + Nicotinamide adenine dinucleotide - reduced in the cytosol. Alcohol dehydrogenase (ethanol) (EC 1.1.1.71), encoded by WP_058381538.1 or WP_058381950.1.